Path2Models BMID000000140221: One carbon pool by folate
Organism: Protochlamydia amoebophila (strain UWE25)
17 reactions and 6 genes.
The model assigns no subsystems; reactions are grouped by the KEGG pathway of their KEGG reaction, so a group may be only a fragment of its pathway. Arrows are two-way because the pipeline did not curate directions.

1. 5,10-Methylenetetrahydrofolate:glycine hydroxymethyltransferase, EC 2.1.2.1
   (6R)-5,10-methylenetetrahydrofolate + H2O + glycine <=> L-serine + (6S)-5,6,7,8-tetrahydrofolate  (intracellular)
   Genes: pc0444 or pc0281 or MetaCyc_GH0M_455_MONOMER

2. S-aminomethyldihydrolipoylprotein:(6S)-tetrahydrofolate aminomethyltransferase (ammonia-forming), EC 2.1.2.10
   NH4(+) + dihydrolipoylprotein + (6R)-5,10-methylenetetrahydrofolate <=> (6S)-5,6,7,8-tetrahydrofolate + S(8)-aminomethyldihydrolipoylprotein  (intracellular)
   Genes: pc0281 or pc0444

3. 10-Formyltetrahydrofolate:L-methionyl-tRNA N-formyltransferase, EC 2.1.2.9
   (6S)-5,6,7,8-tetrahydrofolate + N-formylmethionyl-tRNA(fMet) <=> 10-formyltetrahydrofolate(2-) + Met-tRNA(Met)  (intracellular)
   Genes: pc0404

4. 5,10-Methenyltetrahydrofolate 5-hydrolase (decyclizing), EC 3.5.4.9, 6.3.4.3
   H2O + (6R)-5,10-methenyltetrahydrofolate <=> H(+) + 10-formyltetrahydrofolate(2-)  (intracellular)
   Genes: pc1701 or MetaCyc_GH0M_1737_MONOMER

5. Formate:tetrahydrofolate ligase (ADP-forming), EC 3.5.4.9, 6.3.4.3
   ATP + formate + (6S)-5,6,7,8-tetrahydrofolate <=> 10-formyltetrahydrofolate(2-) + ADP + phosphate  (intracellular)
   Genes: MetaCyc_GH0M_1737_MONOMER

6. 10-Formyltetrahydrofolate:5'-phosphoribosylglycinamide formyltransferase, EC 2.1.2.2
   H(+) + N(2)-formyl-N(1)-(5-phospho-D-ribosyl)glycinamide(2-) + (6S)-5,6,7,8-tetrahydrofolate <=> 10-formyltetrahydrofolate(2-) + N(1)-(5-phospho-D-ribosyl)glycinamide(1-)  (intracellular)

7. 10-Formyltetrahydrofolate amidohydrolase, EC 3.5.1.10
   H2O + 10-formyltetrahydrofolate(2-) <=> H(+) + formate + (6S)-5,6,7,8-tetrahydrofolate  (intracellular)

8. 5,10-Methylenetetrahydrofolate:D-alanine 2-hydroxymethyltransferase, EC 2.1.2.7
   D-alanine zwitterion + (6R)-5,10-methylenetetrahydrofolate + H2O <=> 2-methylserine zwitterion + (6S)-5,6,7,8-tetrahydrofolate  (intracellular)
   Genes: pc0281 or pc0444

9. 5,6,7,8-tetrahydrofolate:NADP+ oxidoreductase, EC 1.5.1.3
   H(+) + dihydrofolate(2-) + NADPH <=> NADP(+) + (6S)-5,6,7,8-tetrahydrofolate  (intracellular)

10. 5,10-methylenetetrahydrofolate:NADP+ oxidoreductase, EC 1.5.1.5
   (6R)-5,10-methylenetetrahydrofolate + NADP(+) <=> (6R)-5,10-methenyltetrahydrofolate + NADPH  (intracellular)
   Genes: pc1701 or MetaCyc_GH0M_1737_MONOMER

11. S-Aminomethyldihydrolipoylprotein:(6S)-tetrahydrofolate aminomethyltransferase (ammonia-forming), EC 2.1.2.10
   H2O + (6R)-5,10-methenyltetrahydrofolate <=> H(+) + 5-Formyltetrahydrofolate  (intracellular)
   Genes: pc0281

12. 5,10-methylenetetrahydrofolate:NAD+ oxidoreductase, EC 1.5.1.15, 1.5.1.5
   (6R)-5,10-methylenetetrahydrofolate + NAD(+) <=> NADH(2-) + (6R)-5,10-methenyltetrahydrofolate  (intracellular)
   Genes: pc1701 or MetaCyc_GH0M_1737_MONOMER

13. 5-methyltetrahydrofolate:NAD+ oxidoreductase, EC 1.5.1.20
   H(+) + NADH(2-) + (6R)-5,10-methylenetetrahydrofolate <=> 5-methyltetrahydrofolate(2-) + NAD(+)  (intracellular)

14. Trimethylsulfonium:tetrahydrofolate N-methyltransferase, EC 2.1.1.19
   H(+) + 5-methyltetrahydrofolate(2-) + dimethyl sulfide <=> trimethylsulfonium + (6S)-5,6,7,8-tetrahydrofolate  (intracellular)

15. 5-Methyltetrahydrofolate:L-homocysteine S-methyltransferase, EC 2.1.1.13, 2.1.1.14
   L-methionine zwitterion + (6S)-5,6,7,8-tetrahydrofolate <=> homocysteine zwitterion + 5-methyltetrahydrofolate(2-)  (intracellular)

16. 5-methyltetrahydrofolate:ferredoxin oxidoreductase, EC 1.5.7.1
   2 H(+) + 2 reduced ferredoxin + (6R)-5,10-methylenetetrahydrofolate <=> 2 oxidized ferredoxin + 5-methyltetrahydrofolate(2-)  (intracellular)

17. 5,10-Methylenetetrahydrofolate:dUMP C-methyltransferase, EC 2.1.1.45
   (6R)-5,10-methylenetetrahydrofolate + dUMP <=> dTMP + dihydrofolate(2-)  (intracellular)

Genes: pc0444, pc0281, MetaCyc_GH0M_455_MONOMER, pc1701, MetaCyc_GH0M_1737_MONOMER, pc0404